Organism: Homo sapiens
Evidence: text mining, prediction, high-throughput screens or automatic expansion of pathway diagrams; not curated as such by hand

Text-mined or predicted regulation:
- Transcription factors without a cited paper, each regulates transcription of [this gene product]: BATF, BCL11A, IRF4, MEF2A, MEF2C, POU2F2, RAD21, SPI1, SRF, TCF12 [ENCODE-distal]; CEBPA [HOCOMOCO, PAZAR, DoRothEA confidence C]; CTCF, E2F1, EGR1, ETS1, FOS, FOXA1, HNF4A [PAZAR, DoRothEA confidence D]; GLYR1, KMT2A [ReMap, DoRothEA confidence D]; SP2, TAF1 [ENCODE-proximal]

Target: RBM25
Identifier: P49756
Protein name: RNA-binding protein 25